Efferocytosis - Rugositalea oryzae
KEGG pathway rhz04148
Organism: Rugositalea oryzae (Prokaryotes > Bacteria > Alphaproteobacteria > Rugositalea)
Projected from a reference pathway through KEGG orthologs, so not all of it need apply to this organism.
Class: Cellular Processes > Transport and catabolism

Genes
* RHPLAN_13660: ornithine decarboxylase [K01581; EC 4.1.1.17]
* RHPLAN_65760: ornithine decarboxylase [K01581; EC 4.1.1.17]
* RHPLAN_05580: ubiquinol-cytochrome c reductase, iron-sulfur subunit [K00411; EC 7.1.1.8]
* RHPLAN_24800: ubiquinol-cytochrome C reductase iron-sulfur subunit [K00411; EC 7.1.1.8]
